Protein sumoylation in Hydnomerulius pinastri MD-312

Class: Protein modification. Proteins placed by automatic annotation (unreviewed entries).

Other members. Genes: HYDPIDRAFT_91418 (A0A0C9WEN5), HYDPIDRAFT_28392 (A0A0C9WFS7)
